PpGpp biosynthesis in Myceligenerans xiligouense

Class: Purine metabolism. Proteins placed by automatic annotation (unreviewed entries).

Sub-pathway: ppGpp from GTP
Step 1 of 2: GTP diphosphokinase (EC 2.7.6.5). Genes: EDD34_1728 (A0A3N4YIZ0)
  GTP + ATP = guanosine 3'-diphosphate 5'-triphosphate + AMP [RHEA:22088]
